Organism: Diaminobutyricimonas LJ205, genome GCF_009755725.1 (Actinomycetota); 5 of 5 orthologous groups of one pathway present.

- GcvP1, Glycine cleavage system protein P (pyridoxal-binding), N-terminal domain (COG0403; EC 1.4.4.2): GO591_RS10300 (WP_157156736.1, 974 aa)
  N(6)-[(R)-lipoyl]-L-lysyl-[glycine-cleavage complex H protein] + glycine + H(+) = N(6)-[(R)-S(8)-aminomethyldihydrolipoyl]-L-lysyl-[glycine-cleavage complex H protein] + CO2
- GcvP2, Glycine cleavage system protein P (pyridoxal-binding), C-terminal domain (COG1003; EC 1.4.4.2): GO591_RS10300 (WP_157156736.1, 974 aa)
  N(6)-[(R)-lipoyl]-L-lysyl-[glycine-cleavage complex H protein] + glycine + H(+) = N(6)-[(R)-S(8)-aminomethyldihydrolipoyl]-L-lysyl-[glycine-cleavage complex H protein] + CO2
- GcvT, Glycine cleavage system protein T (aminomethyltransferase) (COG0404; EC 2.1.2.10): GO591_RS10310 (WP_232466135.1, 373 aa)
  N(6)-[(R)-S(8)-aminomethyldihydrolipoyl]-L-lysyl-[protein] + (6S)-5,6,7,8-tetrahydrofolate = N(6)-[(R)-dihydrolipoyl]-L-lysyl-[protein] + (6R)-5,10-methylene-5,6,7,8-tetrahydrofolate + NH4(+)
- GcvH, Glycine cleavage system protein H (lipoate-binding) (COG0509): GO591_RS10305 (WP_157156737.1, 126 aa)
- Lpd, Dihydrolipoyl dehydrogenase (COG1249; EC 1.8.1.4): GO591_RS02100 (WP_157155292.1, 478 aa), GO591_RS03400 (WP_157155524.1, 469 aa), GO591_RS07445 (WP_157156239.1, 457 aa)
  N(6)-[(R)-dihydrolipoyl]-L-lysyl-[protein] + NAD(+) = N(6)-[(R)-lipoyl]-L-lysyl-[protein] + NADH + H(+)

Pathway or system: Glycine cleavage.
